Arginine and proline metabolism in Moorea producens PAL 8 15 08 1
Subsystem of EMBL GEMs Moorea producens PAL 8 15 08 1, a genome-scale metabolic model of Moorea producens PAL 8 15 08 1. It holds 31 reactions and 32 genes.
The model file names no subsystems; reactions are grouped by the subsystem or pathway that their identifiers have in BiGG, VMH, KEGG or MetaCyc, so a group may be only a fragment of its pathway.

1. Acetylornithine deacetylase, EC 3.5.1.16
   N2-Acetyl-L-ornithine + H2O => Acetate + Ornithine  (cytosol)

2. Ornithine carbamoyltransferase, EC 2.1.3.3
   Carbamoyl phosphate + Ornithine <=> L-Citrulline + H+ + Phosphate  (cytosol)
   Genes: WP_070391226.1 or WP_070395469.1

3. Argininosuccinate synthase, EC 6.3.4.5
   L-Aspartate + ATP + L-Citrulline => AMP + N(omega)-(L-Arginino)succinate + H+ + Diphosphate  (cytosol)
   Genes: WP_070390572.1 or WP_070392028.1

4. Argininosuccinate lyase, EC 4.3.2.1
   N(omega)-(L-Arginino)succinate <=> L-Arginine + Fumarate  (cytosol)
   Genes: WP_070394678.1

5. Arginine decarboxylase, EC 4.1.1.19
   L-Arginine + H+ => Agmatine + CO2  (cytosol)
   Genes: WP_070395060.1 or WP_070396438.1

6. Agmatinase, EC 3.5.3.11
   Agmatine + H2O => Putrescine + Urea  (cytosol)
   Genes: WP_070390837.1 or WP_070391001.1

7. Putrescine Transaminase, EC 2.6.1.82
   2-Oxoglutarate + Putrescine => 4-Aminobutanal + L-Glutamate  (cytosol)

8. Aminobutyraldehyde dehydrogenase, EC 1.2.1.3
   4-Aminobutanal + H2O + NAD+ => 4-Aminobutanoate + 2 H+ + NADH  (cytosol)
   Genes: WP_070392225.1 or WP_070394470.1

9. 4-aminobutyrate transaminase, EC 2.6.1.19
   4-Aminobutanoate + 2-Oxoglutarate => L-Glutamate + Succinic semialdehyde  (cytosol)
   Genes: WP_070393621.1 or WP_070394642.1 or WP_083304950.1

10. N-acetylglutamate synthase, EC 2.3.1.1
   Acetyl-CoA + L-Glutamate => N-Acetyl-L-glutamate + CoA + H+  (cytosol)
   Genes: WP_070396882.1

11. Acetylglutamate kinase, EC 2.7.2.8
   N-Acetyl-L-glutamate + ATP => N-Acetyl-L-glutamyl 5-phosphate + ADP  (cytosol)
   Genes: WP_070392900.1

12. N-acetyl-g-glutamyl-phosphate reductase, EC 1.2.1.38
   N-Acetyl-L-glutamate 5-semialdehyde + NADP+ + Phosphate <=> N-Acetyl-L-glutamyl 5-phosphate + H+ + NADPH  (cytosol)
   Genes: WP_070396756.1

13. Acetylornithine transaminase, EC 2.6.1.11
   N2-Acetyl-L-ornithine + 2-Oxoglutarate <=> N-Acetyl-L-glutamate 5-semialdehyde + L-Glutamate  (cytosol)
   Genes: WP_070393621.1

14. Glutamate 5-kinase, EC 2.7.2.11
   ATP + L-Glutamate => ADP + L-Glutamate 5-phosphate  (cytosol)
   Genes: WP_070393496.1

15. Glutamate-5-semialdehyde dehydrogenase, EC 1.2.1.41
   L-Glutamate 5-phosphate + H+ + NADPH => L-Glutamate 5-semialdehyde + NADP+ + Phosphate  (cytosol)
   Genes: WP_070391360.1 or WP_070394763.1

16. L-glutamate 5-semialdehyde dehydratase (spontaneous)
   L-Glutamate 5-semialdehyde => 1-Pyrroline-5-carboxylate + H+ + H2O  (cytosol)
   Genes: none (spontaneous)

17. 1-pyrroline-5-carboxylate dehydrogenase, EC 1.5.1.12
   1-Pyrroline-5-carboxylate + 2 H2O + NAD+ => L-Glutamate + H+ + NADH  (cytosol)
   Genes: WP_083305296.1

18. 2-keto-4-methylthiobutyrate transamination, EC 2.6.1.5, 2.6.1.57
   L-Glutamate + 2-keto-4-methylthiobutyrate => 2-Oxoglutarate + L-Methionine  (cytosol)
   Genes: WP_070395914.1

19. Ornithine transaminase, EC 2.6.1.13
   2-Oxoglutarate + Ornithine => L-Glutamate + L-Glutamate 5-semialdehyde  (cytosol)
   Genes: WP_083304950.1

20. Pyrroline-5-carboxylate reductase, EC 1.5.1.2
   1-Pyrroline-5-carboxylate + 2 H+ + NADPH => NADP+ + L-Proline  (cytosol)
   Genes: WP_083305230.1

21. Proline dehydrogenase, EC 1.5.99.8
   FAD + L-Proline => 1-Pyrroline-5-carboxylate + FADH2 + H+  (cytosol)
   Genes: WP_083305296.1

22. Pyrroline-5-carboxylate reductase(nadh), EC 1.5.99.8
   1-Pyrroline-5-carboxylate + 2 H+ + NADH => NAD+ + L-Proline  (cytosol)
   Genes: WP_083305230.1

23. Glutamate 5 semialdehyde dehydrogenase, EC 1.2.1.41
   L-Glutamate 5-phosphate + H+ + NADH => L-Glutamate 5-semialdehyde + NAD+ + Phosphate  (cytosol)
   Genes: WP_070394763.1

24. Succinate-semialdehyde dehydrogenase (NADP), EC 1.2.1.79
   H2O + NADP+ + Succinic semialdehyde => 2 H+ + NADPH + Succinate  (cytosol)
   Genes: WP_070393431.1

25. Spermidine synthase, EC 2.5.1.16
   S-Adenosylmethioninamine + Putrescine => 5-Methylthioadenosine + H+ + Spermidine  (cytosol)
   Genes: WP_070392783.1

26. 5  methylthioadenosine phosphorylase, EC 2.4.2.28
   5-Methylthioadenosine + Phosphate => Adenine + 5-Methylthio-5-deoxy-D-ribose 1-phosphate  (cytosol)
   Genes: WP_070391583.1

27. 5-methylthioribose-1-phosphate isomerase, EC 5.3.1.23
   5-Methylthio-5-deoxy-D-ribose 1-phosphate <=> 5-Methylthio-5-deoxy-D-ribulose 1-phosphate  (cytosol)
   Genes: WP_070396051.1

28. 5-Methylthio-5-deoxy-D-ribulose 1-phosphate dehydratase, EC 4.2.1.109
   5-Methylthio-5-deoxy-D-ribulose 1-phosphate => H2O + 2,3-diketo-5-methylthio-1-phosphopentane  (cytosol)
   Genes: WP_070390743.1

29. Ornithine cyclodeaminase, EC 4.3.1.12
   Ornithine => Ammonium + L-Proline  (cytosol)
   Genes: WP_070396948.1

30. Adenosylmethionine decarboxylase, EC 4.1.1.50
   S-Adenosyl-L-methionine + H+ => S-Adenosylmethioninamine + CO2  (cytosol)

31. Carbamoyl-phosphate synthase (glutamine-hydrolysing), EC 6.3.5.5
   2 ATP + L-Glutamine + H2O + Bicarbonate => 2 ADP + Carbamoyl phosphate + L-Glutamate + 2 H+ + Phosphate  (cytosol)
   Genes: WP_070395470.1 or (WP_070393531.1 and WP_070394902.1)